# Chromatin organisation > histone modifications > histone deacetylation > histone deacetylase machineries

Organism: Cyanidioschyzon merolae
Source: MapMan bin assignment (Mercator4 X4, Ensembl Plants 39)

Chromatin organisation > histone modifications > histone deacetylation > histone deacetylase machineries > SAP30 associated component (1):
- CYME_CMG099C (hypothetical protein, conserved)

Identifier: 12.3.2.4
Parent bin: Chromatin organisation > histone modifications > histone deacetylation
Child terms with annotated genes: Chromatin organisation > histone modifications > histone deacetylation > histone deacetylase machineries > SAP30 associated component (1)
